Organism: Sediminibacillus albus. Proteins placed by automatic annotation (unreviewed entries).

Sub-pathway: sulfite from sulfate
Step 1 of 3: sulfate adenylyltransferase (EC 2.7.7.4). Genes: sat (SAMN05216243_1130, A0A1G8X2U1)
  sulfate + ATP + H(+) = adenosine 5'-phosphosulfate + diphosphate [RHEA:18133]
Step 2 of 3: adenylyl-sulfate kinase (EC 2.7.1.25). Genes: cysC (SAMN05216243_1131, A0A1G8X2V5)
  adenosine 5'-phosphosulfate + ATP = 3'-phosphoadenylyl sulfate + ADP + H(+) [RHEA:24152]

Pathway: hydrogen sulfide biosynthesis (sulfur metabolism) in Sediminibacillus albus.
